Thauera butanivorans TB
=======================

Carbohydrate-active enzymes of this genome, by CAZy family (locus or protein name [GenBank protein]).
Taxonomy ID: 86174
Lineage: cellular organisms; Bacteria; Pseudomonadati; Pseudomonadota; Betaproteobacteria; Rhodocyclales; Zoogloeaceae; Thauera
Glycoside Hydrolases (GH) in 20 proteins; GlycosylTransferases (GT) in 31 proteins; Polysaccharide Lyases (PL) in 1 proteins; Carbohydrate Esterases (CE) in 3 proteins; Carbohydrate-Binding Modules (CBM) in 4 proteins

GH3
  ACNQFN_08870 (NagZ) [XPL22658.1]
GH17
  ACNQFN_14040 [XPL19370.1]
GH17+GT2
  ACNQFN_14045 [XPL19371.1]
GH19
  ACNQFN_00575 [XPL21086.1]
GH23
  ACNQFN_08230 (MltF) [XPL22543.1]
  ACNQFN_16660 [XPL19866.1]
  ACNQFN_18050 [XPL20127.1]
  ACNQFN_17465 [XPL20017.1]
  ACNQFN_03360 [XPL21626.1]
GH23+CBM50
  ACNQFN_12405 [XPL19064.1]
GH24
  ACNQFN_11440 [XPL23137.1]
  ACNQFN_18890 [XPL20285.1]
GH73
  ACNQFN_14485 (FlgJ) [XPL19455.1]
GH88
  ACNQFN_09190 [XPL22716.1]
GH102
  ACNQFN_20225 [XPL23256.1]
GH103
  ACNQFN_07960 [XPL23172.1]
  ACNQFN_14915 (MltB) [XPL19539.1]
GH158
  ACNQFN_06630 [XPL22245.1]
GH171
  ACNQFN_02415 [XPL21441.1]
GHnc
  ACNQFN_01335 [XPL21234.1]
GT2
  ACNQFN_17570 [XPL20033.1]
  ACNQFN_21190 [XPL20722.1]
  ACNQFN_18105 [XPL20137.1]
  ACNQFN_21210 [XPL20726.1]
  ACNQFN_21205 [XPL20725.1]
GT2+GT4
  ACNQFN_21035 [XPL23258.1]
GT4
  ACNQFN_20935 [XPL20673.1]
  ACNQFN_18200 [XPL20156.1]
  ACNQFN_18165 [XPL20149.1]
  ACNQFN_08505 [XPL22594.1]
  ACNQFN_12805 [XPL19140.1]
  ACNQFN_18180 [XPL20152.1]
  ACNQFN_18190 [XPL20154.1]
  ACNQFN_20985 [XPL20683.1]
  ACNQFN_19195 [XPL20339.1]
  ACNQFN_12785 [XPL19136.1]
  ACNQFN_22305 [XPL20923.1]
GT9
  ACNQFN_20925 (WaaF) [XPL20671.1]
  ACNQFN_20930 (WaaC) [XPL20672.1]
GT19
  ACNQFN_12665 (LpxB) [XPL19113.1]
GT28
  ACNQFN_05825 (MurG) [XPL22096.1]
GT30
  ACNQFN_17910 (WaaA) [XPL20099.1]
GT41
  ACNQFN_07790 [XPL22465.1]
GT51
  ACNQFN_20340 (MtgA) [XPL20556.1]
  ACNQFN_04360 [XPL21817.1]
GT104
  ACNQFN_00090 (EarP) [XPL20994.1]
GT119
  ACNQFN_05820 (FtsW) [XPL22095.1]
  ACNQFN_00865 (RodA) [XPL21144.1]
GTnc
  ACNQFN_12795 [XPL19138.1]
PL14
  ACNQFN_18135 [XPL20143.1]
CE4
  ACNQFN_15895 (PuuE) [XPL19720.1]
  ACNQFN_15965 (PuuE) [XPL19734.1]
CE11
  ACNQFN_05855 (LpxC) [XPL22102.1]
CBM50
  ACNQFN_21770 (LysM) [XPL20826.1]
  ACNQFN_14930 [XPL19542.1]
  ACNQFN_00160 [XPL21007.1]